A KEGG organism pathway
Organism: Panthera uncia (snow leopard) (Eukaryotes > Animals > Mammals > Carnivora)
The steps and any description are KEGG's general ones. This genome's genes are matched to them by orthology.

[Interactions and regulation (reference wiring, genes placed by orthology)]
  MFNG/RFNG/LFNG activates and inhibits NOTCH1 group (NOTCH1, NOTCH2, NOTCH3, NOTCH4).
  NOTCH1 group activates DTX1 group (DTX1, DTX3, DTX3L, DTX2, DTX4, 125917739 [DTX]).
  NOTCH1 group is linked to RBPJ/RBPJL via Notch intracellular domain.
  RBPJ/RBPJL induces expression of HES1/HES5, PTCRA, HEYL/HEY1/HEY2 and NRARP.
  RBPJ/RBPJL binds SNW1.
  DLL4/DLL3/DLL1 activates NOTCH1 group.
  JAG1/JAG2 activates and inhibits NOTCH1 group.
  ADAM17 activates NOTCH1 group.
  NUMB/NUMBL inhibits NOTCH1 group.
  ITCH inhibits NOTCH1 group by ubiquitination.
  The complex of PSEN1/PSEN2 + NCSTN activates NOTCH1 group.
  The complex of EP300 group (EP300, CREBBP, KAT2B, KAT2A) + MAML2/MAML3/MAML1 activates RBPJ/RBPJL.
  DVL1/DVL3/DVL2 inhibits NOTCH1 group.
  SPEN inhibits RBPJ/RBPJL.
  The complex of HDAC1/HDAC2/125932228 [HDAC1_2] + CTBP1/CTBP2 inhibits RBPJ/RBPJL.
  HES1 inhibits RBPJ/RBPJL.
  The complex of HDAC1/HDAC2/125932228 [HDAC1_2] + TLE3 group (TLE3, TLE7, TLE2, TLE6, TLE4, TLE1) inhibits RBPJ/RBPJL.
  The complex of HDAC1/HDAC2/125932228 [HDAC1_2] + CIRSR + NCOR2 inhibits RBPJ/RBPJL.
  NRARP inhibits RBPJ/RBPJL.
  ATXN1L/ATXN1 inhibits RBPJ/RBPJL.

[Genes]
  DVL1 (125913233): segment polarity protein dishevelled [K02353]
  DVL3 (125921126): segment polarity protein dishevelled [K02353]
  DVL2 (125927067): segment polarity protein dishevelled [K02353]
  NOTCH1 (125923906): Notch 1 [K02599]
  CTBP1 (125922546): C-terminal-binding protein 1 isoform X1 [K04496; EC 1.1.1.428]
  CTBP2 (125933492): C-terminal-binding protein 2 isoform X1 [K04496; EC 1.1.1.428]
  TLE3 (125908919): transducin-like enhancer protein 3 isoform X1 [K04497]
  TLE7 (125916616): transducin-like enhancer protein 7 [K04497]
  TLE2 (125930506): transducin-like enhancer protein 2 isoform X1 [K04497]
  TLE6 (125930513): transducin-like enhancer protein 6 isoform X1 [K04497]
  TLE4 (125934186): transducin-like enhancer protein 4 isoform X1 [K04497]
  TLE1 (125934977): transducin-like enhancer protein 1 isoform X1 [K04497]
  EP300 (125920347): histone acetyltransferase p300 [K04498; EC 2.3.1.48]
  CREBBP (125927249): CREB-binding protein isoform X1 [K04498; EC 2.3.1.48]
  PSEN1 (125909363): presenilin 1 [K04505; EC 3.4.23.-]
  PSEN2 (125925871): presenilin-2 isoform X1 [K04522; EC 3.4.23.-]
  ITCH (125936082): E3 ubiquitin-protein ligase Itchy homolog isoform X1 [K05632; EC 2.3.2.26]
  MFNG (125919575): beta-1,3-N-acetylglucosaminyltransferase manic fringe isoform X1 [K05948; EC 2.4.1.222]
  RFNG (125926226): beta-1,3-N-acetylglucosaminyltransferase radical fringe [K05948; EC 2.4.1.222]
  LFNG (125928431): beta-1,3-N-acetylglucosaminyltransferase lunatic fringe [K05948; EC 2.4.1.222]
  DLL4 (125909877): delta [K06051]
  DLL3 (125915207): delta [K06051]
  DLL1 (125939075): delta [K06051]
  JAG1 (125936815): protein jagged-1 [K06052]
  RBPJ (125923549): recombining binding protein suppressor of hairless isoform X1 [K06053]
  RBPJL (125936553): recombining binding protein suppressor of hairless-like protein [K06053]
  HES1 (125921073): transcription factor HES-1 [K06054]
  HES5 (125913766): transcription factor HES-5 [K06055]
  PTCRA (125938093): pre T-cell antigen receptor alpha [K06056]
  NUMB (125908684): protein numb homolog isoform X1 [K06057]
  NUMBL (125915769): numb-like protein [K06057]
  DTX1 (125914356): E3 ubiquitin-protein ligase DTX1 [K06058; EC 2.3.2.27]
  125917739: probable E3 ubiquitin-protein ligase DTX3 isoform X1 [K06058; EC 2.3.2.27]
  DTX3 (125919253): probable E3 ubiquitin-protein ligase DTX3 isoform X1 [K06058; EC 2.3.2.27]
  DTX3L (125921011): E3 ubiquitin-protein ligase DTX3L [K06058; EC 2.3.2.27]
  DTX2 (125928504): LOW QUALITY PROTEIN: probable E3 ubiquitin-protein ligase DTX2 [K06058; EC 2.3.2.27]
  DTX4 (125933260): E3 ubiquitin-protein ligase DTX4 [K06058; EC 2.3.2.27]
  ADAM17 (125937696): disintegrin and metalloproteinase domain-containing protein 17 isoform X1 [K06059; EC 3.4.24.86]
  MAML2 (125914716): mastermind-like protein 2 [K06061]
  MAML3 (125923697): mastermind-like protein 3 isoform X1 [K06061]
  MAML1 (125935361): mastermind-like protein 1 [K06061]
  KAT2B (125921652): histone acetyltransferase KAT2B [K06062; EC 2.3.1.48]
  KAT2A (125926541): histone acetyltransferase KAT2A [K06062; EC 2.3.1.48]
  SNW1 (125909304): SNW domain-containing protein 1 [K06063]
  NCOR2 (125914361): nuclear receptor corepressor 2 [K06065]
  CIRSR (125911828): corepressor interacting with RBPJ 1 [K06066]
  HDAC1 (125912823): histone deacetylase 1 isoform X1 [K06067; EC 3.5.1.98]
  125932228: LOW QUALITY PROTEIN: histone deacetylase 1-like [K06067; EC 3.5.1.98]
  HDAC2 (125938817): histone deacetylase 2 isoform X1 [K06067; EC 3.5.1.98]
  NCSTN (125925602): nicastrin [K06171]
  HEYL (125912732): hairy/enhancer-of-split related with YRPW motif-like protein [K09091]
  HEY1 (125924594): hairy/enhancer-of-split related with YRPW motif protein 1 isoform X1 [K09091]
  HEY2 (125938895): hairy/enhancer-of-split related with YRPW motif protein 2 [K09091]
  NOTCH2 (125913263): Notch 2 [K20994]
  NOTCH3 (125929151): Notch 3 [K20995]
  NOTCH4 (125938190): Notch 4 [K20996]
  JAG2 (125909094): LOW QUALITY PROTEIN: protein jagged-2 [K21635]
  ATXN1L (125916368): LOW QUALITY PROTEIN: ataxin-1-like [K23616]
  ATXN1 (125939426): ataxin-1 [K23616]
  SPEN (125913060): msx2-interacting protein isoform X1 [K25100]
  NRARP (125923835): Notch-regulated ankyrin repeat-containing protein [K26480]

This pathway is Notch signaling pathway - Panthera uncia (snow leopard).
KEGG pathway puc04330
Class: Environmental Information Processing > Signal transduction
